Organism: Pseudovibrio denitrificans. Proteins placed by automatic annotation (unreviewed entries).

Member: 3-hydroxyacyl-CoA dehydrogenase (EC 1.1.1.35). Genes: SAMN05444141_105367 (A0A1I7CA59), SAMN05444141_107190 (A0A1I7D2B6), SAMN05444141_11226 (A0A1I7DWI5)
  a (3S)-3-hydroxyacyl-CoA + NAD(+) = a 3-oxoacyl-CoA + NADH + H(+) [RHEA:22432]

Pathway: fatty acid beta-oxidation (lipid metabolism) in Pseudovibrio denitrificans.
